One subsystem of EMBL GEMs Pseudoxanthomonas suwonensis J1, a genome-scale metabolic model of Pseudoxanthomonas suwonensis J1: 5 reactions and 2 genes.
The model file names no subsystems; reactions are grouped by the subsystem or pathway that their identifiers have in BiGG, VMH, KEGG or MetaCyc, so a group may be only a fragment of its pathway.

1. 3-hydroxyacyl-CoA dehydratase (3-hydroxyisobutyryl-CoA) (mitochondria), EC 4.2.1.17
   H2O + 2-Methylprop-2-enoyl-CoA => (S)-3-Hydroxyisobutyryl-CoA  (cytosol)

2. 2 Methylprop 2 enoyl CoA  2 Methylbut 2 enoyl CoA, EC 4.2.1.17
   H2O + Trans-2-Methylbut-2-enoyl-CoA <=> (S)-3-Hydroxy-2-methylbutyryl-CoA  (cytosol)

3. 3 hydroxyacyl CoA dehydrogenase  2 Methylacetoacetyl CoA, EC 1.1.1.35
   NAD+ + (S)-3-Hydroxy-2-methylbutyryl-CoA <=> H+ + NADH + 2-Methyl-3-acetoacetyl-CoA  (cytosol)
   Genes: WP_052629484.1

4. 2-Methylacetyl-CoA thiolase, EC 2.3.1.9
   CoA + 2-Methyl-3-acetoacetyl-CoA => Acetyl-CoA + Propanoyl-CoA  (cytosol)
   Genes: WP_052629485.1

5. 2-oxoisovalerate dehydrogenase (acylating; 3-methyl-2-oxopentanoate), EC 1.2.1.25
   (S)-3-Methyl-2-oxopentanoate + CoA + NAD+ => CO2 + NADH + 2-Methylbutanoyl-CoA  (cytosol)

Subsystem: Valine, leucine and isoleucine degradation